UDP-alpha-D-glucuronate biosynthesis in Chryseobacterium geocarposphaerae

Class: Nucleotide-sugar biosynthesis. Proteins placed by automatic annotation (unreviewed entries).

Sub-pathway: UDP-alpha-D-glucuronate from UDP-alpha-D-glucose
Step 1 of 1: UDP-glucose 6-dehydrogenase (EC 1.1.1.22). Genes: CLV73_2602 (A0A2M9C1D1)
  UDP-alpha-D-glucose + 2 NAD(+) + H2O = UDP-alpha-D-glucuronate + 2 NADH + 3 H(+) [RHEA:23596]
